Protein biosynthesis > aminoacyl-tRNA synthetase activities > threonine-tRNA ligase
Eragrostis curvula, MapMan bin assignment (PLAZA 5.0)

Identifier: 17.2.19
Parent bin: Protein biosynthesis > aminoacyl-tRNA synthetase activities

Genes assigned to this bin (4):
EJB05_15627, EJB05_19783, EJB05_08819, EJB05_15619
